Organism: Peribacillus asahii. Proteins placed by automatic annotation (unreviewed entries).

Sub-pathway: S-adenosyl-L-methionine from L-methionine
Step 1 of 1: methionine adenosyltransferase (EC 2.5.1.6). Genes: metK (D1953_09475, A0A398BCK4)
  L-methionine + ATP + H2O = S-adenosyl-L-methionine + phosphate + diphosphate [RHEA:21080]

Pathway: S-adenosyl-L-methionine biosynthesis (amino-acid biosynthesis) in Peribacillus asahii.
